One subsystem of AGORA2 Methylobacterium populi BJ001, a genome-scale metabolic model of Methylobacterium populi BJ001, version 2.01: 150 reactions and 28 genes (part 1 of 2).
Reactions are grouped by the subsystem they have in other AGORA2 strains.

1. 3-oxoacyl-[acyl-carrier-protein] synthase (n-C12:1), EC 2.3.1.41
   cis-dec-3-enoyl-[acyl-carrier protein] (n-C10:1) + H+ + Malonyl-[acyl-carrier protein] => 3-oxo-cis-dodec-5-enoyl-[acyl-carrier protein] + acyl carrier protein + CO2  (cytoplasm)

2. acyl-[acyl-carrier-protein] synthetase  (n-C12:0), EC 6.2.1.20
   acyl carrier protein + ATP + laurate => AMP + Dodecanoyl-ACP (n-C12:0ACP) + Diphosphate  (cytoplasm)
   MetaNetX MNXR54932

3. 3-oxoacyl-[acyl-carrier-protein] synthase (n-C14:0), EC 2.3.1.41
   Dodecanoyl-ACP (n-C12:0ACP) + H+ + Malonyl-[acyl-carrier protein] => 3-Oxotetradecanoyl-[acyl-carrier protein] + acyl carrier protein + CO2  (cytoplasm)
   Genes: ((g.1485.peg.4353 or g.1485.peg.4108) and g.1485.peg.1033) or g.1485.peg.4607
   MetaNetX MNXR81382

4. 3-oxoacyl-[acyl-carrier-protein] reductase (n-C14:0), EC 1.1.1.100
   3-Oxotetradecanoyl-[acyl-carrier protein] + H+ + NADPH <=> (R)-3-Hydroxytetradecanoyl-[acyl-carrier protein] + NADP+  (cytoplasm)
   Genes: g.1485.peg.4227 or g.1485.peg.2316 or g.1485.peg.4057 or g.1485.peg.65 or g.1485.peg.3953 or g.1485.peg.3921 or g.1485.peg.3815 or g.1485.peg.472
   MetaNetX MNXR68185

5. 3-oxoacyl-[acyl-carrier-protein] synthase (n-C16:1), EC 2.3.1.41
   H+ + Malonyl-[acyl-carrier protein] + cis-tetradec-7-enoyl-[acyl-carrier protein] (n-C14:1) => 3-oxo-cis-palm-9-eoyl-[acyl-carrier protein] + acyl carrier protein + CO2  (cytoplasm)

6. 3-oxoacyl-[acyl-carrier-protein] synthase (n-C18:1), EC 2.3.1.41
   H+ + cis-hexadec-9-enoyl-[acyl-carrier protein] (n-C16:1) + Malonyl-[acyl-carrier protein] => 3-oxo-cis-vacc-11-enoyl-[acyl-carrier protein] + acyl carrier protein + CO2  (cytoplasm)

7. 2-methylpropionyl-ACPmalonyl-[acyl-carrier-protein] C-acyltransferase (decarboxylating), EC 2.3.1.41
   2-methylpropionyl-ACP,isobutyryl-ACP + H+ + Malonyl-[acyl-carrier protein] => 4-methyl-3-oxo-pentanoyl-ACP + acyl carrier protein + CO2  (cytoplasm)
   Genes: g.1485.peg.1033 and (g.1485.peg.4108 or g.1485.peg.4353)
   MetaNetX MNXR47568

8. 4-methyl-3-oxo-pentanoyl-ACPNADP+ oxidoreductase, EC 1.1.1.100
   4-methyl-3-oxo-pentanoyl-ACP + H+ + NADPH <=> 4-methyl-3-hydroxy-pentanoyl-ACP + NADP+  (cytoplasm)
   Genes: g.1485.peg.4227 or g.1485.peg.4057 or g.1485.peg.2316 or g.1485.peg.65 or g.1485.peg.3953 or g.1485.peg.3921 or g.1485.peg.3815 or g.1485.peg.472
   MetaNetX MNXR27684

9. 3-methylbutanoyl-ACPmalonyl-[acyl-carrier-protein] C-acyltransferase (decarboxylating), EC 2.3.1.41
   3-methylbutanoyl-ACP,isovaleryl-ACP + H+ + Malonyl-[acyl-carrier protein] => 5-methyl-3-oxo-hexanoyl-ACP + acyl carrier protein + CO2  (cytoplasm)
   Genes: (g.1485.peg.4353 or g.1485.peg.4108) and g.1485.peg.1033
   MetaNetX MNXR47561

10. 5-methyl-3-oxo-hexanoyl-ACPNADP+ oxidoreductase, EC 1.1.1.100
   5-methyl-3-oxo-hexanoyl-ACP + H+ + NADPH <=> 5-methyl-3-hydroxy-hexanoyl-ACP + NADP+  (cytoplasm)
   Genes: g.1485.peg.3953 or g.1485.peg.3921 or g.1485.peg.3815 or g.1485.peg.472 or g.1485.peg.4227 or g.1485.peg.2316 or g.1485.peg.4057 or g.1485.peg.65
   MetaNetX MNXR27659

11. 5-methyl-3-hydroxy-hexanoyl-ACP hydro-lyase, EC 4.2.1.59
   5-methyl-3-hydroxy-hexanoyl-ACP => 5-methyl-trans-hex-2-enoyl-ACP + H2O  (cytoplasm)
   MetaNetX MNXR27660

12. 5mthex2eACP[c][e]:nad[c]P+ oxidoreductase (A-specific), EC 1.3.1.10
   5-methyl-trans-hex-2-enoyl-ACP + H+ + NADPH => 5-methyl-hexanoyl-ACP + NADP+  (cytoplasm)
   Genes: g.1485.peg.2261
   MetaNetX MNXR27661

13. 5-methyl-hexanoyl-ACPmalonyl-[acyl-carrier-protein] C-acyltransferase (decarboxylating), EC 2.3.1.41
   5-methyl-hexanoyl-ACP + H+ + Malonyl-[acyl-carrier protein] => 7-methyl-3-oxo-octanoyl-ACP + acyl carrier protein + CO2  (cytoplasm)
   Genes: g.1485.peg.1033 and (g.1485.peg.4108 or g.1485.peg.4353)
   MetaNetX MNXR47562

14. 7-methyl-3-oxo-octanoyl-ACPNADP+ oxidoreductase, EC 1.1.1.100
   7-methyl-3-oxo-octanoyl-ACP + H+ + NADPH <=> 7-methyl-3-hydroxy-octanoyl-ACP + NADP+  (cytoplasm)
   Genes: g.1485.peg.472 or g.1485.peg.3815 or g.1485.peg.3953 or g.1485.peg.3921 or g.1485.peg.4057 or g.1485.peg.2316 or g.1485.peg.65 or g.1485.peg.4227
   MetaNetX MNXR27663

15. 7-methyl-3-hydroxy-octanoyl-ACP hydro-lyase, EC 4.2.1.59
   7-methyl-3-hydroxy-octanoyl-ACP => 7-methyl-trans-oct-2-enoyl-ACP + H2O  (cytoplasm)
   MetaNetX MNXR27664

16. 7mtoct2eACP[c][e]:nad[c]P+ oxidoreductase (A-specific), EC 1.3.1.10
   7-methyl-trans-oct-2-enoyl-ACP + H+ + NADPH => 7-methyl-octanoyl-ACP + NADP+  (cytoplasm)
   Genes: g.1485.peg.2261
   MetaNetX MNXR27665

17. 7-methyl-octanoyl-ACPmalonyl-[acyl-carrier-protein] C-acyltransferase (decarboxylating), EC 2.3.1.41
   7-methyl-octanoyl-ACP + H+ + Malonyl-[acyl-carrier protein] => 9-methyl-3-oxo-decanoyl-ACP + acyl carrier protein + CO2  (cytoplasm)
   Genes: (g.1485.peg.4108 or g.1485.peg.4353) and g.1485.peg.1033
   MetaNetX MNXR47563

18. 9-methyl-3-oxo-decanoyl-ACPNADP+ oxidoreductase, EC 1.1.1.100
   9-methyl-3-oxo-decanoyl-ACP + H+ + NADPH <=> 9-methyl-3-hydroxy-decanoyl-ACP + NADP+  (cytoplasm)
   Genes: g.1485.peg.3921 or g.1485.peg.3953 or g.1485.peg.3815 or g.1485.peg.472 or g.1485.peg.4227 or g.1485.peg.65 or g.1485.peg.2316 or g.1485.peg.4057
   MetaNetX MNXR27667

19. 9-methyl-3-hydroxy-decanoyl-ACP hydro-lyase, EC 4.2.1.59
   9-methyl-3-hydroxy-decanoyl-ACP => 9-methyl-trans-dec-2-enoyl-ACP + H2O  (cytoplasm)
   MetaNetX MNXR27668

20. 9mtdec2eACP[c][e]:nad[c]P+ oxidoreductase (A-specific, EC 1.3.1.10
   9-methyl-trans-dec-2-enoyl-ACP + H+ + NADPH => 9-methyl-decanoyl-ACP + NADP+  (cytoplasm)
   Genes: g.1485.peg.2261
   MetaNetX MNXR27669

21. 9-methyl-decanoyl-ACPmalonyl-[acyl-carrier-protein] C-acyltransferase (decarboxylating), EC 2.3.1.41
   9-methyl-decanoyl-ACP + H+ + Malonyl-[acyl-carrier protein] => 11-methyl-3-oxo-dodecanoyl-ACP + acyl carrier protein + CO2  (cytoplasm)
   Genes: (g.1485.peg.4108 or g.1485.peg.4353) and g.1485.peg.1033
   MetaNetX MNXR47564

22. 11-methyl-3-oxo-dodecanoyl-ACPNADP+ oxidoreductase, EC 1.1.1.100
   11-methyl-3-oxo-dodecanoyl-ACP + H+ + NADPH <=> 11-methyl-3-hydroxy-dodecanoyl-ACP + NADP+  (cytoplasm)
   Genes: g.1485.peg.3815 or g.1485.peg.472 or g.1485.peg.3921 or g.1485.peg.3953 or g.1485.peg.65 or g.1485.peg.2316 or g.1485.peg.4057 or g.1485.peg.4227
   MetaNetX MNXR27671

23. 11-methyl-3-hydroxy-dodecanoyl-ACP hydro-lyase, EC 4.2.1.59
   11-methyl-3-hydroxy-dodecanoyl-ACP => 11-methyl-trans-dodec-2-enoyl-ACP + H2O  (cytoplasm)
   MetaNetX MNXR27672

24. 11mtddec2eACP[c][e]:nad[c]P+ oxidoreductase (A-specific), EC 1.3.1.10
   11-methyl-trans-dodec-2-enoyl-ACP + H+ + NADPH => 11-methyl-dodecanoyl-ACP + NADP+  (cytoplasm)
   Genes: g.1485.peg.2261
   MetaNetX MNXR27673

25. 11-methyl-dodecanoyl-ACPmalonyl-[acyl-carrier-protein] C-acyltransferase (decarboxylating), EC 2.3.1.41
   11-methyl-dodecanoyl-ACP + H+ + Malonyl-[acyl-carrier protein] => 13-methyl-3-oxo-tetra-decanoyl-ACP + acyl carrier protein + CO2  (cytoplasm)
   Genes: (g.1485.peg.4353 or g.1485.peg.4108) and g.1485.peg.1033
   MetaNetX MNXR47565

26. 13-methyl-3-oxo-tetra-decanoyl-ACPNADP+ oxidoreductase, EC 1.1.1.100
   13-methyl-3-oxo-tetra-decanoyl-ACP + H+ + NADPH <=> 13-methyl-3-hydroxy-tetra-decanoyl-ACP + NADP+  (cytoplasm)
   Genes: g.1485.peg.65 or g.1485.peg.2316 or g.1485.peg.4057 or g.1485.peg.4227 or g.1485.peg.3815 or g.1485.peg.472 or g.1485.peg.3921 or g.1485.peg.3953
   MetaNetX MNXR27675

27. 13-methyl-3-hydroxy-tetra-decanoyl-ACP hydro-lyase, EC 4.2.1.59
   13-methyl-3-hydroxy-tetra-decanoyl-ACP => 13-methyl-trans-tetra-dec-2-enoyl-ACP + H2O  (cytoplasm)
   MetaNetX MNXR27676

28. 13mtmrs2eACP[c][e]:nad[c]P+ oxidoreductase (A-specific), EC 1.3.1.10
   13-methyl-trans-tetra-dec-2-enoyl-ACP + H+ + NADPH => 13-methyl-tetra-decanoyl-ACP + NADP+  (cytoplasm)
   Genes: g.1485.peg.2261
   MetaNetX MNXR27677

29. 13-methyl-tetra-decanoyl-ACPmalonyl-[acyl-carrier-protein] C-acyltransferase (decarboxylating), EC 2.3.1.41
   13-methyl-tetra-decanoyl-ACP + H+ + Malonyl-[acyl-carrier protein] => 15-methyl-3-oxo-hexa-decanoyl-ACP + acyl carrier protein + CO2  (cytoplasm)
   Genes: g.1485.peg.1033 and (g.1485.peg.4108 or g.1485.peg.4353)
   MetaNetX MNXR47566

30. 15-methyl-3-oxo-hexa-decanoyl-ACPNADP+ oxidoreductase, EC 1.1.1.100
   15-methyl-3-oxo-hexa-decanoyl-ACP + H+ + NADPH <=> 15-methyl-3-hydroxy-hexa-decanoyl-ACP + NADP+  (cytoplasm)
   Genes: g.1485.peg.2316 or g.1485.peg.4057 or g.1485.peg.65 or g.1485.peg.4227 or g.1485.peg.472 or g.1485.peg.3815 or g.1485.peg.3953 or g.1485.peg.3921
   MetaNetX MNXR27679

31. 15-methyl-3-hydroxy-hexa-decanoyl-ACP hydro-lyase, EC 4.2.1.59
   15-methyl-3-hydroxy-hexa-decanoyl-ACP => 15-methyl-trans-hexa-dec-2-enoyl-ACP + H2O  (cytoplasm)
   MetaNetX MNXR27680

32. 15mtpalm2eACP[c][e]:nad[c]P+ oxidoreductase (A-specific), EC 1.3.1.10
   15-methyl-trans-hexa-dec-2-enoyl-ACP + H+ + NADPH => 15-methyl-hexa-decanoyl-ACP + NADP+  (cytoplasm)
   Genes: g.1485.peg.2261
   MetaNetX MNXR27681

33. 15-methyl-trans-hexa-dec-2-enoyl-ACPNAD+ oxidoreductase (A-specific), EC 1.3.1.9
   15-methyl-trans-hexa-dec-2-enoyl-ACP + H+ + NADH => 15-methyl-hexa-decanoyl-ACP + NAD+  (cytoplasm)
   Genes: g.1485.peg.4338 or g.1485.peg.4306
   MetaNetX MNXR27718

34. 13-methyl-trans-tetra-dec-2-enoyl-ACPNAD+ oxidoreductase (A-specific), EC 1.3.1.9
   13-methyl-trans-tetra-dec-2-enoyl-ACP + H+ + NADH => 13-methyl-tetra-decanoyl-ACP + NAD+  (cytoplasm)
   Genes: g.1485.peg.4338 or g.1485.peg.4306
   MetaNetX MNXR27717

35. 11-methyl-trans-dodec-2-enoyl-ACPNAD+ oxidoreductase (A-specific), EC 1.3.1.9
   11-methyl-trans-dodec-2-enoyl-ACP + H+ + NADH => 11-methyl-dodecanoyl-ACP + NAD+  (cytoplasm)
   Genes: g.1485.peg.4306 or g.1485.peg.4338
   MetaNetX MNXR27716

36. 9-methyl-trans-dec-2-enoyl-ACPNAD+ oxidoreductase (A-specific), EC 1.3.1.9
   9-methyl-trans-dec-2-enoyl-ACP + H+ + NADH => 9-methyl-decanoyl-ACP + NAD+  (cytoplasm)
   Genes: g.1485.peg.4338 or g.1485.peg.4306
   MetaNetX MNXR27715

37. 7-methyl-trans-oct-2-enoyl-ACPNAD+ oxidoreductase (A-specific), EC 1.3.1.9
   7-methyl-trans-oct-2-enoyl-ACP + H+ + NADH => 7-methyl-octanoyl-ACP + NAD+  (cytoplasm)
   Genes: g.1485.peg.4306 or g.1485.peg.4338
   MetaNetX MNXR27714

38. 5-methyl-trans-hex-2-enoyl-ACPNAD+ oxidoreductase (A-specific), EC 1.3.1.9
   5-methyl-trans-hex-2-enoyl-ACP + H+ + NADH => 5-methyl-hexanoyl-ACP + NAD+  (cytoplasm)
   Genes: g.1485.peg.4306 or g.1485.peg.4338
   MetaNetX MNXR27713

39. 4-methyl-3-oxo-hexanoyl-ACPmalonyl-[acyl-carrier-protein] C-acyltransferase (decarboxylating), EC 2.3.1.41
   2-methylbutanoyl-ACP,2-methylbutyryl-ACP + H+ + Malonyl-[acyl-carrier protein] => 4-methyl-3-oxo-hexanoyl-ACP + acyl carrier protein + CO2  (cytoplasm)
   Genes: g.1485.peg.1033 and (g.1485.peg.4108 or g.1485.peg.4353)
   MetaNetX MNXR47554

40. 4-methyl-3-oxo-hexanoyl-ACPNADP+ oxidoreductase, EC 1.1.1.100
   4-methyl-3-oxo-hexanoyl-ACP + H+ + NADPH <=> 4-methyl-3-hydroxy-hexanoyl-ACP + NADP+  (cytoplasm)
   Genes: g.1485.peg.3921 or g.1485.peg.3953 or g.1485.peg.3815 or g.1485.peg.472 or g.1485.peg.4227 or g.1485.peg.65 or g.1485.peg.2316 or g.1485.peg.4057
   MetaNetX MNXR27634

41. 4-methyl-3-hydroxy-hexanoyl-ACP hydro-lyase, EC 4.2.1.59
   4-methyl-3-hydroxy-hexanoyl-ACP => 4-methyl-trans-hex-2-enoyl-ACP + H2O  (cytoplasm)
   MetaNetX MNXR27635

42. 4mthex2eACP[c][e]:nad[c]P+ oxidoreductase (A-specific), EC 1.3.1.10
   4-methyl-trans-hex-2-enoyl-ACP + H+ + NADPH => 4-methyl-hexanoyl-ACP + NADP+  (cytoplasm)
   Genes: g.1485.peg.2261
   MetaNetX MNXR27636

43. 4-methyl-hexanoyl-ACPmalonyl-[acyl-carrier-protein] C-acyltransferase (decarboxylating), EC 2.3.1.41
   4-methyl-hexanoyl-ACP + H+ + Malonyl-[acyl-carrier protein] => 6-methyl-3-oxo-octanoyl-ACP + acyl carrier protein + CO2  (cytoplasm)
   Genes: g.1485.peg.1033 and (g.1485.peg.4353 or g.1485.peg.4108)
   MetaNetX MNXR47555

44. 6-methyl-3-oxo-octanoyl-ACPNADP+ oxidoreductase, EC 1.1.1.100
   6-methyl-3-oxo-octanoyl-ACP + H+ + NADPH <=> 6-methyl-3-hydroxy-octanoyl-ACP + NADP+  (cytoplasm)
   Genes: g.1485.peg.3815 or g.1485.peg.472 or g.1485.peg.3921 or g.1485.peg.3953 or g.1485.peg.65 or g.1485.peg.2316 or g.1485.peg.4057 or g.1485.peg.4227
   MetaNetX MNXR27638

45. 6-methyl-3-hydroxy-octanoyl-ACP hydro-lyase, EC 4.2.1.59
   6-methyl-3-hydroxy-octanoyl-ACP => 6-methyl-trans-oct-2-enoyl-ACP + H2O  (cytoplasm)
   MetaNetX MNXR27639

46. 6mtoct2eACP[c][e]:nad[c]P+ oxidoreductase (A-specific), EC 1.3.1.10
   6-methyl-trans-oct-2-enoyl-ACP + H+ + NADPH => 6-methyl-octanoyl-ACP + NADP+  (cytoplasm)
   Genes: g.1485.peg.2261
   MetaNetX MNXR27640

47. 6-methyl-octanoyl-ACPmalonyl-[acyl-carrier-protein] C-acyltransferase (decarboxylating), EC 2.3.1.41
   6-methyl-octanoyl-ACP + H+ + Malonyl-[acyl-carrier protein] => 8-methyl-3-oxo-decanoyl-ACP + acyl carrier protein + CO2  (cytoplasm)
   Genes: (g.1485.peg.4353 or g.1485.peg.4108) and g.1485.peg.1033
   MetaNetX MNXR47556

48. 8-methyl-3-oxo-decanoyl-ACPNADP+ oxidoreductase, EC 1.1.1.100
   8-methyl-3-oxo-decanoyl-ACP + H+ + NADPH <=> 8-methyl-3-hydroxy-decanoyl-ACP + NADP+  (cytoplasm)
   Genes: g.1485.peg.2316 or g.1485.peg.4057 or g.1485.peg.65 or g.1485.peg.4227 or g.1485.peg.3815 or g.1485.peg.472 or g.1485.peg.3953 or g.1485.peg.3921
   MetaNetX MNXR27642

49. 8-methyl-3-hydroxy-decanoyl-ACP hydro-lyase, EC 4.2.1.59
   8-methyl-3-hydroxy-decanoyl-ACP => 8-methyl-trans-dec-2-enoyl-ACP + H2O  (cytoplasm)
   MetaNetX MNXR27643

50. 8mtdec2eACP[c][e]:nad[c]P+ oxidoreductase (A-specific), EC 1.3.1.10
   8-methyl-trans-dec-2-enoyl-ACP + H+ + NADPH => 8-methyl-decanoyl-ACP + NADP+  (cytoplasm)
   Genes: g.1485.peg.2261
   MetaNetX MNXR27644

51. 8-methyl-decanoyl-ACPmalonyl-[acyl-carrier-protein] C-acyltransferase (decarboxylating), EC 2.3.1.41
   8-methyl-decanoyl-ACP + H+ + Malonyl-[acyl-carrier protein] => 10-methyl-3-oxo-dodecanoyl-ACP + acyl carrier protein + CO2  (cytoplasm)
   Genes: (g.1485.peg.4353 or g.1485.peg.4108) and g.1485.peg.1033
   MetaNetX MNXR47557

52. 10-methyl-3-oxo-dodecanoyl-ACPNADP+ oxidoreductase, EC 1.1.1.100
   10-methyl-3-oxo-dodecanoyl-ACP + H+ + NADPH <=> 10-methyl-3-hydroxy-dodecanoyl-ACP + NADP+  (cytoplasm)
   Genes: g.1485.peg.4227 or g.1485.peg.2316 or g.1485.peg.4057 or g.1485.peg.65 or g.1485.peg.3953 or g.1485.peg.3921 or g.1485.peg.3815 or g.1485.peg.472
   MetaNetX MNXR27646

53. 10-methyl-3-hydroxy-dodecanoyl-ACP hydro-lyase, EC 4.2.1.59
   10-methyl-3-hydroxy-dodecanoyl-ACP => 10-methyl-trans-dodec-2-enoyl-ACP + H2O  (cytoplasm)
   MetaNetX MNXR27647

54. 10mtddec2eACP[c][e]:nad[c]P+ oxidoreductase (A-specific), EC 1.3.1.10
   10-methyl-trans-dodec-2-enoyl-ACP + H+ + NADPH => 10-methyl-dodecanoyl-ACP + NADP+  (cytoplasm)
   Genes: g.1485.peg.2261
   MetaNetX MNXR27648

55. 10-methyl-dodecanoyl-ACPmalonyl-[acyl-carrier-protein] C-acyltransferase (decarboxylating), EC 2.3.1.41
   10-methyl-dodecanoyl-ACP + H+ + Malonyl-[acyl-carrier protein] => 12-methyl-3-oxo-tetra-decanoyl-ACP + acyl carrier protein + CO2  (cytoplasm)
   Genes: (g.1485.peg.4353 or g.1485.peg.4108) and g.1485.peg.1033
   MetaNetX MNXR47558

56. 12-methyl-3-oxo-tetra-decanoyl-ACPNADP+ oxidoreductase, EC 1.1.1.100
   12-methyl-3-oxo-tetra-decanoyl-ACP + H+ + NADPH <=> 12-methyl-3-hydroxy-tetra-decanoyl-ACP + NADP+  (cytoplasm)
   Genes: g.1485.peg.472 or g.1485.peg.3815 or g.1485.peg.3953 or g.1485.peg.3921 or g.1485.peg.2316 or g.1485.peg.4057 or g.1485.peg.65 or g.1485.peg.4227
   MetaNetX MNXR27650

57. 12-methyl-3-hydroxy-tetra-decanoyl-ACP hydro-lyase, EC 4.2.1.59
   12-methyl-3-hydroxy-tetra-decanoyl-ACP => 12-methyl-trans-tetra-dec-2-enoyl-ACP + H2O  (cytoplasm)
   MetaNetX MNXR27651

58. 12mtmrs2eACP[c][e]:nad[c]P+ oxidoreductase (A-specific), EC 1.3.1.10
   12-methyl-trans-tetra-dec-2-enoyl-ACP + H+ + NADPH => 12-methyl-tetra-decanoyl-ACP + NADP+  (cytoplasm)
   Genes: g.1485.peg.2261
   MetaNetX MNXR27652

59. 12-methyl-tetra-decanoyl-ACPmalonyl-[acyl-carrier-protein] C-acyltransferase (decarboxylating), EC 2.3.1.41
   12-methyl-tetra-decanoyl-ACP + H+ + Malonyl-[acyl-carrier protein] => 14-methyl-3-oxo-hexa-decanoyl-ACP + acyl carrier protein + CO2  (cytoplasm)
   Genes: g.1485.peg.1033 and (g.1485.peg.4108 or g.1485.peg.4353)
   MetaNetX MNXR47559

60. 14-methyl-3-oxo-hexa-decanoyl-ACPNADP+ oxidoreductase, EC 1.1.1.100
   14-methyl-3-oxo-hexa-decanoyl-ACP + H+ + NADPH <=> 14-methyl-3-hydroxy-hexa-decanoyl-ACP + NADP+  (cytoplasm)
   Genes: g.1485.peg.4227 or g.1485.peg.65 or g.1485.peg.2316 or g.1485.peg.4057 or g.1485.peg.3921 or g.1485.peg.3953 or g.1485.peg.3815 or g.1485.peg.472
   MetaNetX MNXR27654

61. 14-methyl-3-hydroxy-hexa-decanoyl-ACP hydro-lyase, EC 4.2.1.59
   14-methyl-3-hydroxy-hexa-decanoyl-ACP => 14-methyl-trans-hexa-dec-2-enoyl-ACP + H2O  (cytoplasm)
   MetaNetX MNXR27655

62. 14mtpalm2eACP[c][e]:nad[c]P+ oxidoreductase (A-specific), EC 1.3.1.10
   14-methyl-trans-hexa-dec-2-enoyl-ACP + H+ + NADPH => 14-methyl-hexa-decanoyl-ACP + NADP+  (cytoplasm)
   Genes: g.1485.peg.2261
   MetaNetX MNXR27656

63. 14-methyl-trans-hexa-dec-2-enoyl-ACPNAD+ oxidoreductase (A-specific), EC 1.3.1.9
   14-methyl-trans-hexa-dec-2-enoyl-ACP + H+ + NADH => 14-methyl-hexa-decanoyl-ACP + NAD+  (cytoplasm)
   Genes: g.1485.peg.4338 or g.1485.peg.4306
   MetaNetX MNXR27712

64. 12-methyl-trans-tetra-dec-2-enoyl-ACPNAD+ oxidoreductase (A-specific), EC 1.3.1.9
   12-methyl-trans-tetra-dec-2-enoyl-ACP + H+ + NADH => 12-methyl-tetra-decanoyl-ACP + NAD+  (cytoplasm)
   Genes: g.1485.peg.4306 or g.1485.peg.4338
   MetaNetX MNXR27711

65. 10-methyl-trans-dodec-2-enoyl-ACPNAD+ oxidoreductase (A-specific), EC 1.3.1.9
   10-methyl-trans-dodec-2-enoyl-ACP + H+ + NADH => 10-methyl-dodecanoyl-ACP + NAD+  (cytoplasm)
   Genes: g.1485.peg.4306 or g.1485.peg.4338
   MetaNetX MNXR27710

66. 8-methyl-trans-dec-2-enoyl-ACPNAD+ oxidoreductase (A-specific), EC 1.3.1.9
   8-methyl-trans-dec-2-enoyl-ACP + H+ + NADH => 8-methyl-decanoyl-ACP + NAD+  (cytoplasm)
   Genes: g.1485.peg.4306 or g.1485.peg.4338
   MetaNetX MNXR27709

67. 6-methyl-trans-oct-2-enoyl-ACPNAD+ oxidoreductase (A-specific), EC 1.3.1.9
   6-methyl-trans-oct-2-enoyl-ACP + H+ + NADH => 6-methyl-octanoyl-ACP + NAD+  (cytoplasm)
   Genes: g.1485.peg.4306 or g.1485.peg.4338
   MetaNetX MNXR27708

68. 4-methyl-trans-hex-2-enoyl-ACPNAD+ oxidoreductase (A-specific), EC 1.3.1.9
   4-methyl-trans-hex-2-enoyl-ACP + H+ + NADH => 4-methyl-hexanoyl-ACP + NAD+  (cytoplasm)
   Genes: g.1485.peg.4306 or g.1485.peg.4338
   MetaNetX MNXR27707

69. enoyl-[acyl-carrier-protein] reductase (NADH) (n-C10:0), EC 1.3.1.9
   H+ + NADH + trans-Dec-2-enoyl-[acyl-carrier protein] => Decanoyl-ACP (n-C10:0ACP) + NAD+  (cytoplasm)
   Genes: g.1485.peg.4338 or g.1485.peg.4306
   MetaNetX MNXR68768

70. 3-oxoacyl-[acyl-carrier-protein] synthase (n-C12:0), EC 2.3.1.41
   Decanoyl-ACP (n-C10:0ACP) + H+ + Malonyl-[acyl-carrier protein] => 3-Oxododecanoyl-[acyl-carrier protein] + acyl carrier protein + CO2  (cytoplasm)
   Genes: (g.1485.peg.1033 and (g.1485.peg.4108 or g.1485.peg.4353)) or g.1485.peg.4607
   MetaNetX MNXR81381

71. 3-oxoacyl-[acyl-carrier-protein] reductase (n-C12:0), EC 1.1.1.100
   3-Oxododecanoyl-[acyl-carrier protein] + H+ + NADPH <=> (R)-3-Hydroxydodecanoyl-[acyl-carrier protein] + NADP+  (cytoplasm)
   Genes: g.1485.peg.65 or g.1485.peg.2316 or g.1485.peg.4057 or g.1485.peg.4227 or g.1485.peg.3815 or g.1485.peg.472 or g.1485.peg.3921 or g.1485.peg.3953
   MetaNetX MNXR68184

72. enoyl-[acyl-carrier-protein] reductase (NADPH) (n-C10:0), EC 1.3.1.10
   H+ + NADPH + trans-Dec-2-enoyl-[acyl-carrier protein] => Decanoyl-ACP (n-C10:0ACP) + NADP+  (cytoplasm)
   Genes: g.1485.peg.2261
   MetaNetX MNXR68769

73. 10mtundec2eACP[c][e]:nad[c]P+ oxidoreductase (A-specific), EC 1.3.1.10
   10-methyl-trans-undec-2-enoyl-ACP + H+ + NADPH => 10-methyl-undecanoyl-ACP + NADP+  (cytoplasm)
   Genes: g.1485.peg.2261
   MetaNetX MNXR27698

74. 10-methyl-undecanoyl-ACPmalonyl-[acyl-carrier-protein] C-acyltransferase (decarboxylating), EC 2.3.1.41
   10-methyl-undecanoyl-ACP + H+ + Malonyl-[acyl-carrier protein] => 12-methyl-3-oxo-tridecanoyl-ACP + acyl carrier protein + CO2  (cytoplasm)
   Genes: (g.1485.peg.4353 or g.1485.peg.4108) and g.1485.peg.1033
   MetaNetX MNXR47572

75. 12-methyl-3-oxo-tridecanoyl-ACPNADP+ oxidoreductase, EC 1.1.1.100
   12-methyl-3-oxo-tridecanoyl-ACP + H+ + NADPH <=> 12-methyl-3-hydroxy-tridecanoyl-ACP + NADP+  (cytoplasm)
   Genes: g.1485.peg.3953 or g.1485.peg.3921 or g.1485.peg.472 or g.1485.peg.3815 or g.1485.peg.4227 or g.1485.peg.2316 or g.1485.peg.4057 or g.1485.peg.65
   MetaNetX MNXR27700

76. 10-methyl-trans-undec-2-enoyl-ACPNAD+ oxidoreductase (A-specific), EC 1.3.1.9
   10-methyl-trans-undec-2-enoyl-ACP + H+ + NADH => 10-methyl-undecanoyl-ACP + NAD+  (cytoplasm)
   Genes: g.1485.peg.4338 or g.1485.peg.4306
   MetaNetX MNXR27722

77. enoyl-[acyl-carrier-protein] reductase (NADH) (n-C12:0), EC 1.3.1.9
   H+ + NADH + trans-Dodec-2-enoyl-[acyl-carrier protein] => Dodecanoyl-ACP (n-C12:0ACP) + NAD+  (cytoplasm)
   Genes: g.1485.peg.4306 or g.1485.peg.4338
   MetaNetX MNXR68770

Subsystem: Fatty acid synthesis